# Spag4
Organism: Rattus norvegicus (translated from human by orthology)
Identifier: A0A8J8XCG9

Regulation collected from pathway and interaction resources:
1. Binding partners, no direction known: Septin12 [IntAct, Lit-BM-17; PMID 25775403]; Spag4 [HINT, HPRD; PMID 10373309, 36949045]